Peroxisome - Miscanthus floridulus
KEGG pathway mflo04146
Organism: Miscanthus floridulus (Eukaryotes > Plants > Monocots > Grass family)
Derived from the reference map by orthology, which does not show that the pathway is active here.
Class: Cellular Processes > Transport and catabolism

## Interactions and regulation (reference wiring, genes placed by orthology)
Key: -> activation, -| inhibition, => induced expression, =| repressed expression, --- binding, -+- dissociation, ..> indirect effect, -/- lost interaction, ... state change.
136476760 [PEX5] is linked to 136482162 [PEX14] (relation type not given)

## Genes
136452618: cytosolic isocitrate dehydrogenase [NADP]-like [K00031; EC 1.1.1.42]
136493225: isocitrate dehydrogenase [NADP]-like [K00031; EC 1.1.1.42]
136493318: isocitrate dehydrogenase [NADP]-like [K00031; EC 1.1.1.42]
136511339: isocitrate dehydrogenase [NADP]-like [K00031; EC 1.1.1.42]
136512750: isocitrate dehydrogenase [NADP], chloroplastic-like [K00031; EC 1.1.1.42]
136515088: isocitrate dehydrogenase [NADP]-like [K00031; EC 1.1.1.42]
136516286: isocitrate dehydrogenase [NADP] [K00031; EC 1.1.1.42]
136529117: xanthine dehydrogenase-like isoform X1 [K00106; EC 1.17.1.4, 1.17.3.2]
136541874: xanthine dehydrogenase isoform X1 [K00106; EC 1.17.1.4, 1.17.3.2]
136451611: acyl-coenzyme A oxidase 4, peroxisomal-like [K00232; EC 1.3.3.6]
136453534: acyl-coenzyme A oxidase 3, peroxisomal-like [K00232; EC 1.3.3.6]
136456815: acyl-coenzyme A oxidase 3, peroxisomal-like [K00232; EC 1.3.3.6]
136456817: acyl-coenzyme A oxidase 3, peroxisomal-like [K00232; EC 1.3.3.6]
136457722: acyl-coenzyme A oxidase 4, peroxisomal-like [K00232; EC 1.3.3.6]
136485383: acyl-coenzyme A oxidase 2, peroxisomal-like [K00232; EC 1.3.3.6]
136485456: LOW QUALITY PROTEIN: acyl-coenzyme A oxidase 2, peroxisomal-like [K00232; EC 1.3.3.6]
136497828: acyl-coenzyme A oxidase 4, peroxisomal-like isoform X1 [K00232; EC 1.3.3.6]
136511727: acyl-coenzyme A oxidase 4, peroxisomal-like isoform X1 [K00232; EC 1.3.3.6]
136513067: acyl-coenzyme A oxidase 4, peroxisomal-like [K00232; EC 1.3.3.6]
136513405: acyl-coenzyme A oxidase 4, peroxisomal-like [K00232; EC 1.3.3.6]
136516605: LOW QUALITY PROTEIN: acyl-coenzyme A oxidase 4, peroxisomal-like [K00232; EC 1.3.3.6]
136519604: peroxisomal acyl-coenzyme A oxidase 1-like [K00232; EC 1.3.3.6]
136520161: peroxisomal acyl-coenzyme A oxidase 1-like [K00232; EC 1.3.3.6]
136526708: peroxisomal acyl-coenzyme A oxidase 1-like isoform X1 [K00232; EC 1.3.3.6]
136527706: peroxisomal acyl-coenzyme A oxidase 1-like isoform X1 [K00232; EC 1.3.3.6]
136534994: peroxisomal acyl-coenzyme A oxidase 1-like [K00232; EC 1.3.3.6]
136534998: peroxisomal acyl-coenzyme A oxidase 1-like [K00232; EC 1.3.3.6]
136544211: acyl-coenzyme A oxidase 4, peroxisomal-like [K00232; EC 1.3.3.6]
136451842: probable sarcosine oxidase [K00306; EC 1.5.3.1, 1.5.3.7]
136452100: probable sarcosine oxidase [K00306; EC 1.5.3.1, 1.5.3.7]
136454066: probable sarcosine oxidase [K00306; EC 1.5.3.1, 1.5.3.7]
136457162: probable sarcosine oxidase [K00306; EC 1.5.3.1, 1.5.3.7]
136458198: probable sarcosine oxidase [K00306; EC 1.5.3.1, 1.5.3.7]
136458200: probable sarcosine oxidase [K00306; EC 1.5.3.1, 1.5.3.7]
136533668: probable sarcosine oxidase [K00306; EC 1.5.3.1, 1.5.3.7]
136546530: probable sarcosine oxidase [K00306; EC 1.5.3.1, 1.5.3.7]
136546532: probable sarcosine oxidase [K00306; EC 1.5.3.1, 1.5.3.7]
136552057: probable sarcosine oxidase [K00306; EC 1.5.3.1, 1.5.3.7]
136451625: phytanoyl-CoA dioxygenase 1-like isoform X1 [K00477; EC 1.14.11.18]
136474801: phytanoyl-CoA dioxygenase 1-like isoform X1 [K00477; EC 1.14.11.18]
136538366: phytanoyl-CoA dioxygenase 1-like [K00477; EC 1.14.11.18]
136472799: serine--glyoxylate aminotransferase-like [K00830; EC 2.6.1.44, 2.6.1.45, 2.6.1.51]
136476775: serine--glyoxylate aminotransferase-like [K00830; EC 2.6.1.44, 2.6.1.45, 2.6.1.51]
136500696: serine--glyoxylate aminotransferase-like [K00830; EC 2.6.1.44, 2.6.1.45, 2.6.1.51]
136501472: serine--glyoxylate aminotransferase-like [K00830; EC 2.6.1.44, 2.6.1.45, 2.6.1.51]
136462611: mevalonate kinase-like [K00869; EC 2.7.1.36]
136466492: mevalonate kinase-like [K00869; EC 2.7.1.36]
136475470: mevalonate kinase-like [K00869; EC 2.7.1.36]
136475541: mevalonate kinase-like [K00869; EC 2.7.1.36]
136487044: mevalonate kinase-like [K00869; EC 2.7.1.36]
136548783: mevalonate kinase-like [K00869; EC 2.7.1.36]
136549813: uncharacterized protein isoform X1 [K01578; EC 4.1.1.9]
136449800: uncharacterized protein isoform X1 [K01640; EC 4.1.3.4]
136449811: uncharacterized protein isoform X1 [K01640; EC 4.1.3.4]
136455916: uncharacterized protein [K01640; EC 4.1.3.4]
136483473: uncharacterized protein [K01640; EC 4.1.3.4]
136450240: long chain acyl-CoA synthetase 4-like [K01897; EC 6.2.1.3]
136450245: long chain acyl-CoA synthetase 4-like [K01897; EC 6.2.1.3]
136450301: long chain acyl-CoA synthetase 4-like [K01897; EC 6.2.1.3]
136456311: long chain acyl-CoA synthetase 4-like isoform X1 [K01897; EC 6.2.1.3]
136456377: long chain acyl-CoA synthetase 4-like isoform X1 [K01897; EC 6.2.1.3]
136481559: long chain acyl-CoA synthetase 9, chloroplastic-like [K01897; EC 6.2.1.3]
136482236: probable CoA ligase CCL6 [K01897; EC 6.2.1.3]
136483333: long chain acyl-CoA synthetase 8-like [K01897; EC 6.2.1.3]
136483507: long chain acyl-CoA synthetase 6, peroxisomal-like [K01897; EC 6.2.1.3]
136486104: long chain acyl-CoA synthetase 8-like [K01897; EC 6.2.1.3]
136486125: long chain acyl-CoA synthetase 8-like [K01897; EC 6.2.1.3]
136486922: probable CoA ligase CCL6 [K01897; EC 6.2.1.3]
136487689: long chain acyl-CoA synthetase 6, peroxisomal-like [K01897; EC 6.2.1.3]
136487823: long chain acyl-CoA synthetase 9, chloroplastic-like [K01897; EC 6.2.1.3]
136489895: long chain acyl-CoA synthetase 9, chloroplastic-like [K01897; EC 6.2.1.3]
136490104: probable CoA ligase CCL6 [K01897; EC 6.2.1.3]
136504542: long chain acyl-CoA synthetase 6, peroxisomal-like [K01897; EC 6.2.1.3]
136504596: long chain acyl-CoA synthetase 6, peroxisomal-like [K01897; EC 6.2.1.3]
136506103: long chain acyl-CoA synthetase 9, chloroplastic-like [K01897; EC 6.2.1.3]
136506817: long chain acyl-CoA synthetase 6, peroxisomal-like isoform X1 [K01897; EC 6.2.1.3]
136511934: long chain acyl-CoA synthetase 1-like [K01897; EC 6.2.1.3]
136514367: probable acyl-activating enzyme 16, chloroplastic isoform X1 [K01897; EC 6.2.1.3]
136514912: probable acyl-activating enzyme 16, chloroplastic [K01897; EC 6.2.1.3]
136517292: long chain acyl-CoA synthetase 1-like [K01897; EC 6.2.1.3]
136518038: probable acyl-activating enzyme 16, chloroplastic [K01897; EC 6.2.1.3]
136519676: long chain acyl-CoA synthetase 4-like [K01897; EC 6.2.1.3]
136520810: nudix hydrolase 19, chloroplastic-like [K03426; EC 3.6.1.22]
136527763: nudix hydrolase 19, chloroplastic-like [K03426; EC 3.6.1.22]
136449670: catalase isozyme C-like [K03781; EC 1.11.1.6]
136449786: catalase isozyme C [K03781; EC 1.11.1.6]
136466490: catalase isozyme 3 [K03781; EC 1.11.1.6]
136466561: catalase isozyme 3 [K03781; EC 1.11.1.6]
136475467: catalase isozyme 3 [K03781; EC 1.11.1.6]
136475536: catalase isozyme 3 [K03781; EC 1.11.1.6]
136521465: catalase isozyme 1-like [K03781; EC 1.11.1.6]
136527478: catalase isozyme 1-like [K03781; EC 1.11.1.6]
136527928: catalase isozyme 1 [K03781; EC 1.11.1.6]
136511789: superoxide dismutase [Mn] 3.4, mitochondrial-like [K04564; EC 1.15.1.1]
136513182: superoxide dismutase [Mn] 3.4, mitochondrial [K04564; EC 1.15.1.1]
136521275: superoxide dismutase [Fe] 2, chloroplastic-like [K04564; EC 1.15.1.1]
136521421: superoxide dismutase [Fe] 2, chloroplastic-like isoform X1 [K04564; EC 1.15.1.1]
136522053: superoxide dismutase [Fe] 1, chloroplastic-like isoform X1 [K04564; EC 1.15.1.1]
136526949: superoxide dismutase [Fe] 2, chloroplastic-like [K04564; EC 1.15.1.1]
136527169: superoxide dismutase [Fe] 2, chloroplastic-like [K04564; EC 1.15.1.1]
136529192: superoxide dismutase [Fe] 1, chloroplastic-like isoform X1 [K04564; EC 1.15.1.1]
136473078: superoxide dismutase [Cu-Zn], chloroplastic-like [K04565; EC 1.15.1.1]
136499206: superoxide dismutase [Cu-Zn], chloroplastic [K04565; EC 1.15.1.1]
136531159: superoxide dismutase [Cu-Zn] 4A-like [K04565; EC 1.15.1.1]
136531622: superoxide dismutase [Cu-Zn] 4A-like [K04565; EC 1.15.1.1]
136535487: superoxide dismutase [Cu-Zn] 2-like [K04565; EC 1.15.1.1]
136542767: superoxide dismutase [Cu-Zn] 2-like [K04565; EC 1.15.1.1]
136543269: superoxide dismutase [Cu-Zn] 4A [K04565; EC 1.15.1.1]
136544950: superoxide dismutase [Cu-Zn] 4A-like [K04565; EC 1.15.1.1]
136547428: superoxide dismutase [Cu-Zn] 2-like [K04565; EC 1.15.1.1]
136552878: superoxide dismutase [Cu-Zn] 2 isoform X1 [K04565; EC 1.15.1.1]
136483627: peroxisome biogenesis protein 2-like isoform X1 [K06664; EC 2.3.2.27, 2.3.2.36]
136504804: peroxisome biogenesis protein 2-like [K06664; EC 2.3.2.27, 2.3.2.36]
136505444: peroxisome biogenesis protein 2-like isoform X1 [K06664; EC 2.3.2.27, 2.3.2.36]
136532684: peroxisome biogenesis protein 2-like [K06664; EC 2.3.2.27, 2.3.2.36]
136550599: peroxisome biogenesis protein 2-like isoform X1 [K06664; EC 2.3.2.27, 2.3.2.36]
136464777: 3-ketoacyl-CoA thiolase 2, peroxisomal-like [K07513; EC 2.3.1.16]
136464849: 3-ketoacyl-CoA thiolase 2, peroxisomal-like [K07513; EC 2.3.1.16]
136478362: 3-ketoacyl-CoA thiolase 2, peroxisomal-like [K07513; EC 2.3.1.16]
136488096: 3-ketoacyl-CoA thiolase 2, peroxisomal-like isoform X1 [K07513; EC 2.3.1.16]
136521065: 3-ketoacyl-CoA thiolase 2, peroxisomal-like [K07513; EC 2.3.1.16]
136538998: 3-ketoacyl-CoA thiolase 2, peroxisomal-like [K07513; EC 2.3.1.16]
136475295: glycolate oxidase 1 [K11517; EC 1.1.3.15]
136491472: glycolate oxidase 2-like isoform X1 [K11517; EC 1.1.3.15]
136493749: glycolate oxidase 3-like [K11517; EC 1.1.3.15]
136496305: glycolate oxidase 3 [K11517; EC 1.1.3.15]
136497527: glycolate oxidase 2-like isoform X1 [K11517; EC 1.1.3.15]
136541450: glycolate oxidase 1 [K11517; EC 1.1.3.15]
136542619: peroxisomal (S)-2-hydroxy-acid oxidase GLO4 isoform X1 [K11517; EC 1.1.3.15]
136544559: peroxisomal (S)-2-hydroxy-acid oxidase GLO4-like [K11517; EC 1.1.3.15]
136549392: glycolate oxidase 1-like [K11517; EC 1.1.3.15]
136550381: peroxisomal (S)-2-hydroxy-acid oxidase GLO4-like [K11517; EC 1.1.3.15]
136550423: peroxisomal (S)-2-hydroxy-acid oxidase GLO4-like [K11517; EC 1.1.3.15]
136461640: LOW QUALITY PROTEIN: 2-hydroxyacyl-CoA lyase-like [K12261; EC 4.1.2.63]
136453950: delta(3,5)-Delta(2,4)-dienoyl-CoA isomerase, peroxisomal-like [K12663; EC 5.3.3.21]
136459756: delta(3,5)-Delta(2,4)-dienoyl-CoA isomerase, peroxisomal-like [K12663; EC 5.3.3.21]
136500775: delta(3,5)-Delta(2,4)-dienoyl-CoA isomerase, peroxisomal-like [K12663; EC 5.3.3.21]
136509436: delta(3,5)-Delta(2,4)-dienoyl-CoA isomerase, peroxisomal-like [K12663; EC 5.3.3.21]
136491426: peroxisomal 2,4-dienoyl-CoA reductase [(3E)-enoyl-CoA-producing]-like [K13237; EC 1.3.1.124]
136491457: peroxisomal 2,4-dienoyl-CoA reductase [(3E)-enoyl-CoA-producing]-like [K13237; EC 1.3.1.124]
136493663: peroxisomal 2,4-dienoyl-CoA reductase [(3E)-enoyl-CoA-producing]-like [K13237; EC 1.3.1.124]
136493718: peroxisomal 2,4-dienoyl-CoA reductase [(3E)-enoyl-CoA-producing]-like [K13237; EC 1.3.1.124]
136497447: peroxisomal 2,4-dienoyl-CoA reductase [(3E)-enoyl-CoA-producing]-like [K13237; EC 1.3.1.124]
136497448: peroxisomal 2,4-dienoyl-CoA reductase [(3E)-enoyl-CoA-producing]-like [K13237; EC 1.3.1.124]
136512808: peroxisomal 2,4-dienoyl-CoA reductase [(3E)-enoyl-CoA-producing]-like isoform X1 [K13237; EC 1.3.1.124]
136466522: peroxisome biogenesis protein 16-like [K13335]
136546024: peroxin-3 [K13336]
136477884: peroxisome biogenesis protein 19-1-like [K13337]
136495491: peroxin-6 [K13339; EC 3.6.4.-]
136476760: peroxin-5 [K13342]
136482162: peroxisomal membrane protein PEX14-like isoform X1 [K13343]
136525408: peroxisome biogenesis protein 12-like [K13345]
136538331: peroxisome biogenesis protein 12-like isoform X1 [K13345]
136511900: peroxisomal adenine nucleotide carrier 1-like [K13354]
136516414: peroxisomal adenine nucleotide carrier 1-like [K13354]
136472987: fatty acyl-CoA reductase 1-like [K13356; EC 1.2.1.84]
136472993: fatty acyl-CoA reductase 1-like [K13356; EC 1.2.1.84]
136473038: fatty acyl-CoA reductase 1-like isoform X1 [K13356; EC 1.2.1.84]
136473045: fatty acyl-CoA reductase 1-like [K13356; EC 1.2.1.84]
136473046: fatty acyl-CoA reductase 1-like [K13356; EC 1.2.1.84]
136477027: fatty acyl-CoA reductase 1-like [K13356; EC 1.2.1.84]
136481652: fatty acyl-CoA reductase 1-like [K13356; EC 1.2.1.84]
136487531: probable fatty acyl-CoA reductase 4 [K13356; EC 1.2.1.84]
136487533: fatty acyl-CoA reductase 1-like [K13356; EC 1.2.1.84]
136489930: fatty acyl-CoA reductase 1-like [K13356; EC 1.2.1.84]
136489979: LOW QUALITY PROTEIN: fatty acyl-CoA reductase 1-like [K13356; EC 1.2.1.84]
136500609: fatty acyl-CoA reductase 1-like [K13356; EC 1.2.1.84]
136501195: fatty acyl-CoA reductase 1-like [K13356; EC 1.2.1.84]
136501498: fatty acyl-CoA reductase 1-like isoform X1 [K13356; EC 1.2.1.84]
136535658: fatty acyl-CoA reductase 2, chloroplastic-like [K13356; EC 1.2.1.84]
136542053: fatty acyl-CoA reductase 1-like isoform X1 [K13356; EC 1.2.1.84]
136545861: fatty acyl-CoA reductase 1-like [K13356; EC 1.2.1.84]
136549585: alcohol-forming fatty acyl-CoA reductase-like isoform X1 [K13356; EC 1.2.1.84]
136551465: fatty acyl-CoA reductase 1-like [K13356; EC 1.2.1.84]
136461400: ABC transporter D family member 1-like [K25819; EC 7.6.2.4]
136505507: ABC transporter D family member 1-like [K25819; EC 7.6.2.4]
136510134: ABC transporter D family member 1-like [K25819; EC 7.6.2.4]
